One subsystem of EMBL GEMs Rickettsia felis URRWXCal2 URRWXCal2 California 2, a genome-scale metabolic model of Rickettsia felis URRWXCal2 URRWXCal2 California 2: 6 reactions and 7 genes.
The model file names no subsystems; reactions are grouped by the subsystem or pathway that their identifiers have in BiGG, VMH, KEGG or MetaCyc, so a group may be only a fragment of its pathway.

1. Alanyl aminopeptidase (cys-gly), EC 3.4.13.18
   Cys-Gly + H2O -> L-Cysteine + Glycine  (cytosol)
   Genes: WP_039595173.1 or WP_041405321.1

2. Cysteine desulfurase
   L-Cysteine -> L-Alanine + Sulfur  (cytosol)
   Genes: WP_041405321.1

3. Sulfate adenyltransferase, EC 2.7.7.4
   ATP + GTP + H2O + Sulfate -> Adenosine 5'-phosphosulfate + GDP + Phosphate + Diphosphate  (cytosol)
   Genes: WP_011270628.1

4. Adenylyl-sulfate kinase, EC 2.7.1.25
   Adenosine 5'-phosphosulfate + ATP -> ADP + H+ + 3'-Phosphoadenylyl sulfate  (cytosol)
   Genes: WP_011271477.1

5. Phosphoadenylyl-sulfate reductase (glutaredoxin), EC 1.8.4.8
   Glutaredoxin (reduced) + 3'-Phosphoadenylyl sulfate -> Glutaredoxin (oxidized) + 2 H+ + Adenosine 3',5'-bisphosphate + Sulfite  (cytosol)
   Genes: WP_011271371.1 or WP_011271495.1

6. 3',5'-bisphosphate nucleotidase, EC 3.1.3.7
   H2O + Adenosine 3',5'-bisphosphate -> AMP + Phosphate  (cytosol)
   Genes: WP_011270814.1

Subsystem: Cysteine Metabolism